Pathway: Starch and sucrose metabolism - Streptomyces xanthophaeus
KEGG pathway sxt00500
Organism: Streptomyces xanthophaeus (Prokaryotes > Bacteria > Actinomycetota > Streptomyces)
Genes are placed on KEGG's reference pathway by orthology. The organism may not use every step.
Class: Metabolism > Carbohydrate metabolism

Trehalose biosynthesis, D-glucose-1P => trehalose (module M00565, partly present):
1) D-Glucose 1-phosphate => ADP-glucose. Reaction R00948. No gene is listed for this step.
2) ADP-glucose => Amylose. Reaction R02421. No gene is listed for this step.
3) Amylose <=> Starch (R02110, EC 2.4.1.18). Catalysed by 1,4-alpha-glucan branching enzyme: glgB (KPP03845_105159).
4) Starch => Maltodextrin. Starch + n H2O <=> (n+1) Maltodextrin (R11261, EC 3.2.1.68). Catalysed by isoamylase: glgX_1 (KPP03845_101687), glgX_2 (KPP03845_105181), glgX_3 (KPP03845_105736).
5) Maltodextrin <=> 1-alpha-D-[(1->4)-alpha-D-Glucosyl](n-1)-alpha-D-glucopyranoside (R01824, EC 5.4.99.15). Catalysed by (1->4)-alpha-D-glucan 1-alpha-D-glucosylmutase: treY (KPP03845_105734).
6) 1-alpha-D-[(1->4)-alpha-D-Glucosyl](n-1)-alpha-D-glucopyranoside => alpha,alpha-Trehalose. 1-alpha-D-[(1->4)-alpha-D-Glucosyl](n-1)-alpha-D-glucopyranoside + H2O <=> alpha,alpha-Trehalose + Maltodextrin (R11256, EC 3.2.1.141). Catalysed by maltooligosyltrehalose trehalohydrolase: treZ (KPP03845_105729).

Further reactions:
D-Glucose 1-phosphate => UDP-glucose. UTP + D-Glucose 1-phosphate <=> Diphosphate + UDP-glucose (R00289, EC 2.7.7.9). Catalysed by UTP--glucose-1-phosphate uridylyltransferase: gtaB (KPP03845_103276).
Starch => D-Glucose 1-phosphate. Starch + Orthophosphate <=> Amylose + D-Glucose 1-phosphate (R02111, EC 2.4.1.1). Catalysed by glycogen phosphorylase: glgP (KPP03845_105163); 4-alpha-glucanotransferase: malQ (KPP03845_102843).
D-Glucose => D-Glucose 6-phosphate. ATP + D-Glucose <=> ADP + D-Glucose 6-phosphate (R00299, EC 2.7.1.2). Catalysed by glucokinase: glkA_1 (KPP03845_102374), glcK (KPP03845_104200), nanK (KPP03845_105483), glkA_2 (KPP03845_105918).
D-Glucose 6-phosphate <=> D-Fructose 6-phosphate (R00771, EC 5.3.1.9). Catalysed by glucose-6-phosphate isomerase: pgi (KPP03845_102151).
UDP-glucose + D-Glucose 6-phosphate => alpha,alpha'-Trehalose 6-phosphate. UDP-glucose + alpha-D-Glucose 6-phosphate <=> UDP + alpha,alpha'-Trehalose 6-phosphate (R02737, EC 2.4.1.15). Catalysed by trehalose 6-phosphate synthase: otsA (KPP03845_104204).
alpha,alpha'-Trehalose 6-phosphate => alpha,alpha-Trehalose. alpha,alpha'-Trehalose 6-phosphate + H2O <=> alpha,alpha-Trehalose + Orthophosphate (R02778, EC 3.1.3.12). Catalysed by trehalose 6-phosphate phosphatase: otsB (KPP03845_104203).
alpha,alpha-Trehalose => alpha,alpha'-Trehalose 6-phosphate. alpha,alpha-Trehalose + Protein N(pi)-phospho-L-histidine <=> alpha,alpha'-Trehalose 6-phosphate + Protein histidine (R02780, EC 2.7.1.201). Catalysed by sugar PTS system EIIA component: crr (KPP03845_101587).
alpha-Maltose 1-phosphate => Amylose. alpha-Maltose 1-phosphate + Amylose(n) <=> Orthophosphate + Amylose(n+2) (R09994, EC 2.4.99.16). Catalysed by starch synthase (maltosyl-transferring): glgE1 (KPP03845_105162).
Cellobiose => D-Glucose. Cellobiose + H2O <=> 2 D-Glucose (R00306, EC 3.2.1.21). Catalysed by beta-glucosidase: bglB_1 (KPP03845_101012), bglB_2 (KPP03845_101499), bglB_3 (KPP03845_102611), KPP03845_106482; beta-glucosidase: KPP03845_100103, bglA_1 (KPP03845_101005), KPP03845_102951.
6-Phospho-beta-D-glucosyl-(1,4)-D-glucose => D-Glucose 6-phosphate + D-Glucose. 6-Phospho-beta-D-glucosyl-(1,4)-D-glucose + H2O <=> D-Glucose + D-Glucose 6-phosphate (R00839, EC 3.2.1.86). Catalysed by 6-phospho-beta-glucosidase: licH_1 (KPP03845_102851), licH_2 (KPP03845_106078).
Cellulose => Cellodextrin. Cellulose + H2O <=> Cellulose + Cellodextrin (R11307, EC 3.2.1.4). Catalysed by endoglucanase: cenA (KPP03845_105141), KPP03845_101027.
Cellodextrin => Cellobiose + D-Glucose. Cellodextrin + (n-2) H2O <=> (n-2) D-Glucose + Cellobiose (R02887, EC 3.2.1.21). Catalysed by beta-glucosidase: bglB_1, bglB_2, bglB_3, KPP03845_106482; beta-glucosidase: KPP03845_100103, bglA_1, KPP03845_102951.
Cellodextrin <=> Cellobiose (R11308, EC 3.2.1.4). Catalysed by endoglucanase: cenA, KPP03845_101027.
Starch <=> Dextrin + Maltose (R02112, EC 3.2.1.1). Catalysed by alpha-amylase: aml (KPP03845_102463); maltose alpha-D-glucosyltransferase / alpha-amylase: treS (KPP03845_105161).
Maltose => D-Glucose. Maltose + H2O <=> 2 D-Glucose (R00028, EC 3.2.1.20). Catalysed by alpha-glucosidase: KPP03845_101591, malL_1 (KPP03845_102466), malL_2 (KPP03845_102470), treC (KPP03845_105536), malL_3 (KPP03845_106261).
Maltose <=> alpha,alpha-Trehalose (R01557, EC 5.4.99.16). Catalysed by maltose alpha-D-glucosyltransferase / alpha-amylase: treS.
Maltose => Maltose 6'-phosphate. Protein N(pi)-phospho-L-histidine + Maltose <=> Protein histidine + Maltose 6'-phosphate (R04111, EC 2.7.1.208). Catalysed by sugar PTS system EIIA component: crr.
Maltose => D-Glucose + Amylose. Amylose + n D-Glucose <=> n Maltose (R05196, EC 2.4.1.25). Catalysed by 4-alpha-glucanotransferase: malQ.
Maltose => alpha-Maltose 1-phosphate. ATP + Maltose <=> ADP + alpha-Maltose 1-phosphate (R09945, EC 2.7.1.175). Catalysed by maltokinase: mak (KPP03845_105160).
Maltodextrin => Maltose. Maltodextrin + H2O <=> Maltose (R11262, EC 3.2.1.1). Catalysed by alpha-amylase: aml; maltose alpha-D-glucosyltransferase / alpha-amylase: treS.
Sucrose => D-Glucose + D-Fructose. Sucrose + H2O <=> D-Fructose + D-Glucose (R00801, EC 3.2.1.20). Catalysed by alpha-glucosidase: KPP03845_101591, malL_1, malL_2, treC, malL_3.
D-Fructose => D-Fructose 6-phosphate. ATP + D-Fructose <=> ADP + D-Fructose 6-phosphate (R00760, EC 2.7.1.4). Catalysed by fructokinase: scrK_1 (KPP03845_102165).
Sucrose => Sucrose 6-phosphate. Sucrose + Protein N(pi)-phospho-L-histidine <=> Sucrose 6-phosphate + Protein histidine (R00811, EC 2.7.1.211). Catalysed by sucrose PTS system EIIBCA or EIIBC component: KPP03845_104233.
beta-D-Glucoside => D-Glucose. beta-D-Glucoside + H2O <=> D-Glucose + ROH (R03527, EC 3.2.1.21). Catalysed by beta-glucosidase: bglB_1, bglB_2, bglB_3, KPP03845_106482; beta-glucosidase: KPP03845_100103, bglA_1, KPP03845_102951.
